# Lipoic acid metabolism - Malurus melanocephalus (red-backed fairy wren)
KEGG pathway mmea00785
Organism: Malurus melanocephalus (red-backed fairy wren) (Eukaryotes > Animals > Birds > Passeriformes)
Projected from a reference pathway through KEGG orthologs, so not all of it need apply to this organism.
Class: Metabolism > Metabolism of cofactors and vitamins

## Pyruvate oxidation, pyruvate => acetyl-CoA (module M00307, complete in this genome)
(1) Pyruvate + Thiamin diphosphate => 2-(alpha-Hydroxyethyl)thiamine diphosphate. Pyruvate + Thiamin diphosphate <=> 2-(alpha-Hydroxyethyl)thiamine diphosphate + CO2 (R00014, EC 1.2.4.1). Catalysed by pyruvate dehydrogenase E1 component subunit alpha: 130587884, 130587886; pyruvate dehydrogenase E1 component subunit beta: PDHB (130589159).
(2) 2-(alpha-Hydroxyethyl)thiamine diphosphate + Enzyme N6-(lipoyl)lysine <=> [Dihydrolipoyllysine-residue acetyltransferase] S-acetyldihydrolipoyllysine + Thiamin diphosphate (R03270, EC 1.2.4.1). Catalysed by pyruvate dehydrogenase E1 component subunit alpha: 130587884, 130587886; pyruvate dehydrogenase E1 component subunit beta: PDHB.
(3) [Dihydrolipoyllysine-residue acetyltransferase] S-acetyldihydrolipoyllysine => Acetyl-CoA + Enzyme N6-(dihydrolipoyl)lysine. Acetyl-CoA + Enzyme N6-(dihydrolipoyl)lysine <=> CoA + [Dihydrolipoyllysine-residue acetyltransferase] S-acetyldihydrolipoyllysine (R02569, EC 2.3.1.12). Catalysed by pyruvate dehydrogenase E2 component (dihydrolipoyllysine-residue acetyltransferase): DLAT (130585564).
* Alternative to steps 1-3: Pyruvate => Acetyl-CoA. Pyruvate + CoA + NAD+ <=> Acetyl-CoA + CO2 + NADH + H+ (R00209, EC 1.2.1.104). Catalysed by pyruvate dehydrogenase E1 component subunit alpha: 130587884, 130587886; pyruvate dehydrogenase E1 component subunit beta: PDHB; dihydrolipoyl dehydrogenase: 130575847; pyruvate dehydrogenase E2 component (dihydrolipoyllysine-residue acetyltransferase): DLAT.
(4) Enzyme N6-(dihydrolipoyl)lysine <=> Enzyme N6-(lipoyl)lysine. Enzyme N6-(dihydrolipoyl)lysine + NAD+ <=> Enzyme N6-(lipoyl)lysine + NADH + H+ (R07618, EC 1.8.1.4). Catalysed by dihydrolipoyl dehydrogenase: 130575847.

## Glycine cleavage system (module M00621, complete in this genome)
(1) Glycine + Lipoylprotein <=> [Protein]-S8-aminomethyldihydrolipoyllysine + CO2 (R03425, EC 1.4.4.2). Catalysed by glycine cleavage system P protein (glycine dehydrogenase): 130580470.
(2) [Protein]-S8-aminomethyldihydrolipoyllysine + Tetrahydrofolate <=> Dihydrolipoylprotein + 5,10-Methylenetetrahydrofolate + Ammonia (R04125, EC 2.1.2.10). Catalysed by glycine cleavage system T protein (aminomethyltransferase): AMT (130574689).
(3) Dihydrolipoylprotein <=> Lipoylprotein. Dihydrolipoylprotein + NAD+ <=> Lipoylprotein + NADH + H+ (R03815, EC 1.8.1.4). Catalysed by dihydrolipoyl dehydrogenase: 130575847.
(4) From the substrate of step 2: Glycine + Tetrahydrofolate => Ammonia + 5,10-Methylenetetrahydrofolate. Glycine + Tetrahydrofolate + NAD+ <=> 5,10-Methylenetetrahydrofolate + Ammonia + CO2 + NADH + H+ (R01221, EC 1.4.1.27). Catalysed by glycine cleavage system P protein (glycine dehydrogenase): 130580470; dihydrolipoyl dehydrogenase: 130575847; glycine cleavage system T protein (aminomethyltransferase): AMT; glycine cleavage system H protein: GCSH (130577286).

## Lipoic acid biosynthesis, animals and bacteria, octanoyl-ACP => dihydrolipoyl-H => dihydrolipoyl-E2 (module M00883, complete in this genome)
(1) Octanoyl-[acp] => [Glycine cleavage system H]-N6-octanoyl-L-lysine. Octanoyl-[acp] + Glycine cleavage system H <=> [Glycine cleavage system H]-N6-octanoyl-L-lysine + Acyl-carrier protein (R12428, EC 2.3.1.181). Catalysed by lipoyl(octanoyl) transferase 2: LIPT2 (130586830).
(2) [Glycine cleavage system H]-N6-octanoyl-L-lysine => Dihydrolipoylprotein. [Glycine cleavage system H]-N6-octanoyl-L-lysine + [Fe-S] cluster scaffold protein carrying a [4Fe-4S]2+ cluster + 2 S-Adenosyl-L-methionine + 2 Reduced [2Fe-2S] ferredoxin + 8 H+ <=> Dihydrolipoylprotein + [Fe-S] cluster scaffold protein + 2 Hydrogen sulfide + 4 Fe2+ + 2 L-Methionine + 2 5'-Deoxyadenosine + 2 Oxidized [2Fe-2S] ferredoxin (R12424, EC 2.8.1.8). Catalysed by lipoyl synthase: LIAS (130576846).
(3) Dihydrolipoylprotein => Enzyme N6-(dihydrolipoyl)lysine. Dihydrolipoylprotein + Lipoyl-carrier protein E2 <=> Glycine cleavage system H + Enzyme N6-(dihydrolipoyl)lysine (R12432, EC 2.3.1.204). Catalysed by lipoyltransferase 1: LIPT1 (130582657).

## Lipoic acid biosynthesis, plants and bacteria, octanoyl-ACP => dihydrolipoyl-E2/H (module M00881, partly present)
(1) Octanoyl-[acp] => [Lipoyl-carrier protein E2]-N6-octanoyl-L-lysine. Octanoyl-[acp] + Lipoyl-carrier protein E2 <=> [Lipoyl-carrier protein E2]-N6-octanoyl-L-lysine + Acyl-carrier protein (R12427, EC 2.3.1.181). Catalysed by lipoyltransferase 1: LIPT1.
(2) [Lipoyl-carrier protein E2]-N6-octanoyl-L-lysine => Enzyme N6-(dihydrolipoyl)lysine. [Lipoyl-carrier protein E2]-N6-octanoyl-L-lysine + [Fe-S] cluster scaffold protein carrying a [4Fe-4S]2+ cluster + 2 S-Adenosyl-L-methionine + 2 Reduced [2Fe-2S] ferredoxin + 8 H+ <=> Enzyme N6-(dihydrolipoyl)lysine + [Fe-S] cluster scaffold protein + 2 Hydrogen sulfide + 4 Fe2+ + 2 L-Methionine + 2 5'-Deoxyadenosine + 2 Oxidized [2Fe-2S] ferredoxin (R12423, EC 2.8.1.8). Catalysed by lipoyl synthase: LIAS.
(3) From the substrate of step 1: Octanoyl-[acp] => [Glycine cleavage system H]-N6-octanoyl-L-lysine. Reaction R12428 (LIPT2), as in step 1 of module M00883.
(4) [Glycine cleavage system H]-N6-octanoyl-L-lysine => Dihydrolipoylprotein. Reaction R12424 (LIAS), as in step 2 of module M00883.

## Further reactions
* Links Enzyme N6-(dihydrolipoyl)lysine + 2-Methylpropanoyl-CoA and [Dihydrolipoyllysine-residue (2-methylpropanoyl)transferase] S-(2-methylpropanoyl)dihydrolipoyllysine. 2-Methylpropanoyl-CoA + Enzyme N6-(dihydrolipoyl)lysine <=> CoA + [Dihydrolipoyllysine-residue (2-methylpropanoyl)transferase] S-(2-methylpropanoyl)dihydrolipoyllysine (R02662, EC 2.3.1.168). Catalysed by 2-oxoisovalerate dehydrogenase E2 component (dihydrolipoyl transacylase): DBT (130572560).
* Links Enzyme N6-(dihydrolipoyl)lysine + (S)-2-Methylbutanoyl-CoA and [Dihydrolipoyllysine-residue (2-methylpropanoyl)transferase] S-(2-methylbutanoyl)dihydrolipoyllysine. (S)-2-Methylbutanoyl-CoA + Enzyme N6-(dihydrolipoyl)lysine <=> CoA + [Dihydrolipoyllysine-residue (2-methylpropanoyl)transferase] S-(2-methylbutanoyl)dihydrolipoyllysine (R03174, EC 2.3.1.168). Catalysed by 2-oxoisovalerate dehydrogenase E2 component (dihydrolipoyl transacylase): DBT.
* Links Enzyme N6-(dihydrolipoyl)lysine + 3-Methylbutanoyl-CoA and [Dihydrolipoyllysine-residue (2-methylpropanoyl)transferase] S-(3-methylbutanoyl)dihydrolipoyllysine. 3-Methylbutanoyl-CoA + Enzyme N6-(dihydrolipoyl)lysine <=> CoA + [Dihydrolipoyllysine-residue (2-methylpropanoyl)transferase] S-(3-methylbutanoyl)dihydrolipoyllysine (R04097, EC 2.3.1.168). Catalysed by 2-oxoisovalerate dehydrogenase E2 component (dihydrolipoyl transacylase): DBT.
* 2-Oxoglutarate + Thiamin diphosphate => 3-Carboxy-1-hydroxypropyl-ThPP. 2-Oxoglutarate + Thiamin diphosphate <=> 3-Carboxy-1-hydroxypropyl-ThPP + CO2 (R00621, EC 1.2.4.2). Catalysed by 2-oxoglutarate dehydrogenase E1 component: OGDHL (130576604), 130585277.
* 3-Carboxy-1-hydroxypropyl-ThPP + Enzyme N6-(lipoyl)lysine <=> [Dihydrolipoyllysine-residue succinyltransferase] S-succinyldihydrolipoyllysine + Thiamin diphosphate (R03316, EC 1.2.4.2). Catalysed by 2-oxoglutarate dehydrogenase E1 component: OGDHL, 130585277.
* Links Thiamin diphosphate + 3-Methyl-2-oxobutanoic acid and 2-Methyl-1-hydroxypropyl-ThPP. 3-Methyl-2-oxobutanoic acid + Thiamin diphosphate <=> 2-Methyl-1-hydroxypropyl-ThPP + CO2 (R07599, EC 1.2.4.4). Catalysed by 2-oxoisovalerate dehydrogenase E1 component subunit beta: BCKDHB (130575525).
* Links 2-Methyl-1-hydroxypropyl-ThPP + Enzyme N6-(lipoyl)lysine and Thiamin diphosphate + [Dihydrolipoyllysine-residue (2-methylpropanoyl)transferase] S-(2-methylpropanoyl)dihydrolipoyllysine. 2-Methyl-1-hydroxypropyl-ThPP + Enzyme N6-(lipoyl)lysine <=> [Dihydrolipoyllysine-residue (2-methylpropanoyl)transferase] S-(2-methylpropanoyl)dihydrolipoyllysine + Thiamin diphosphate (R07600, EC 1.2.4.4). Catalysed by 2-oxoisovalerate dehydrogenase E1 component subunit beta: BCKDHB.
* Links Thiamin diphosphate + 4-Methyl-2-oxopentanoate and 3-Methyl-1-hydroxybutyl-ThPP. 4-Methyl-2-oxopentanoate + Thiamin diphosphate <=> 3-Methyl-1-hydroxybutyl-ThPP + CO2 (R07601, EC 1.2.4.4). Catalysed by 2-oxoisovalerate dehydrogenase E1 component subunit beta: BCKDHB.
* Links 3-Methyl-1-hydroxybutyl-ThPP + Enzyme N6-(lipoyl)lysine and Thiamin diphosphate + [Dihydrolipoyllysine-residue (2-methylpropanoyl)transferase] S-(3-methylbutanoyl)dihydrolipoyllysine. 3-Methyl-1-hydroxybutyl-ThPP + Enzyme N6-(lipoyl)lysine <=> [Dihydrolipoyllysine-residue (2-methylpropanoyl)transferase] S-(3-methylbutanoyl)dihydrolipoyllysine + Thiamin diphosphate (R07602, EC 1.2.4.4). Catalysed by 2-oxoisovalerate dehydrogenase E1 component subunit beta: BCKDHB.
* Links Thiamin diphosphate + (S)-3-Methyl-2-oxopentanoic acid and 2-Methyl-1-hydroxybutyl-ThPP. (S)-3-Methyl-2-oxopentanoic acid + Thiamin diphosphate <=> 2-Methyl-1-hydroxybutyl-ThPP + CO2 (R07603, EC 1.2.4.4). Catalysed by 2-oxoisovalerate dehydrogenase E1 component subunit beta: BCKDHB.
* Links 2-Methyl-1-hydroxybutyl-ThPP + Enzyme N6-(lipoyl)lysine and Thiamin diphosphate + [Dihydrolipoyllysine-residue (2-methylpropanoyl)transferase] S-(2-methylbutanoyl)dihydrolipoyllysine. 2-Methyl-1-hydroxybutyl-ThPP + Enzyme N6-(lipoyl)lysine <=> [Dihydrolipoyllysine-residue (2-methylpropanoyl)transferase] S-(2-methylbutanoyl)dihydrolipoyllysine + Thiamin diphosphate (R07604, EC 1.2.4.4). Catalysed by 2-oxoisovalerate dehydrogenase E1 component subunit beta: BCKDHB.
* Thiamin diphosphate + 2-Oxoadipate => 4-Carboxy-1-hydroxybutyryl-ThPP. 2-Oxoadipate + Thiamin diphosphate <=> 4-Carboxy-1-hydroxybutyryl-ThPP + CO2 (R13166, EC 1.2.4.-). Catalysed by 2-oxoadipate dehydrogenase E1 component: DHTKD1 (130585392).
* 4-Carboxy-1-hydroxybutyryl-ThPP + Enzyme N6-(lipoyl)lysine <=> [Dihydrolipoyllysine-residue succinyltransferase] S-glutaryldihydrolipoyllysine + Thiamin diphosphate (R13167, EC 1.2.4.-). Catalysed by 2-oxoadipate dehydrogenase E1 component: DHTKD1.
* [Dihydrolipoyllysine-residue succinyltransferase] S-glutaryldihydrolipoyllysine => Enzyme N6-(dihydrolipoyl)lysine + Glutaryl-CoA. Glutaryl-CoA + Enzyme N6-(dihydrolipoyl)lysine <=> CoA + [Dihydrolipoyllysine-residue succinyltransferase] S-glutaryldihydrolipoyllysine (R02571, EC 2.3.1.61). Catalysed by 2-oxoglutarate dehydrogenase E2 component (dihydrolipoamide succinyltransferase): DLST (130577923).
* [Dihydrolipoyllysine-residue succinyltransferase] S-succinyldihydrolipoyllysine => Succinyl-CoA + Enzyme N6-(dihydrolipoyl)lysine. Succinyl-CoA + Enzyme N6-(dihydrolipoyl)lysine <=> CoA + [Dihydrolipoyllysine-residue succinyltransferase] S-succinyldihydrolipoyllysine (R02570, EC 2.3.1.61). Catalysed by 2-oxoglutarate dehydrogenase E2 component (dihydrolipoamide succinyltransferase): DLST.
* Lipoyl-AMP => Enzyme N6-(lipoyl)lysine. Lipoyl-AMP + Lipoyl-carrier protein E2 <=> Enzyme N6-(lipoyl)lysine + AMP (R12450). Catalysed by lipoyltransferase 1: LIPT1.

## Modules complete in this genome
* Glycine cleavage system (M00621)
* Pyruvate oxidation, pyruvate => acetyl-CoA (M00307)
* Lipoic acid biosynthesis, eukaryotes, octanoyl-ACP => dihydrolipoyl-H (M00882)
* Lipoic acid biosynthesis, animals and bacteria, octanoyl-ACP => dihydrolipoyl-H => dihydrolipoyl-E2 (M00883)
